Phosphatidylinositol phosphate biosynthesis in Tupaia belangeri chinensis

Class: Phospholipid metabolism. Proteins placed by automatic annotation (unreviewed entries).

Member: phosphatidylinositol-4,5-bisphosphate 3-kinase (EC 2.7.1.153). Genes: TREES_T100018070 (L8YEE1)
  a 1,2-diacyl-sn-glycero-3-phospho-(1D-myo-inositol-4,5-bisphosphate) + ATP = a 1,2-diacyl-sn-glycero-3-phospho-(1D-myo-inositol-3,4,5-trisphosphate) + ADP + H(+) [RHEA:21292]
Member: phosphatidylinositol-4,5-bisphosphate 3-kinase (EC 2.7.1.153); non-specific serine/threonine protein kinase (EC 2.7.11.1); phosphatidylinositol 3-kinase (EC 2.7.1.137); phosphatidylinositol-4-phosphate 3-kinase (EC 2.7.1.154). Genes: TREES_T100003685 (L8XZZ1)
  a 1,2-diacyl-sn-glycero-3-phospho-(1D-myo-inositol-4,5-bisphosphate) + ATP = a 1,2-diacyl-sn-glycero-3-phospho-(1D-myo-inositol-3,4,5-trisphosphate) + ADP + H(+) [RHEA:21292]
  L-seryl-[protein] + ATP = O-phospho-L-seryl-[protein] + ADP + H(+) [RHEA:17989]
  a 1,2-diacyl-sn-glycero-3-phospho-(1D-myo-inositol) + ATP = a 1,2-diacyl-sn-glycero-3-phospho-(1D-myo-inositol-3-phosphate) + ADP + H(+) [RHEA:12709]
  a 1,2-diacyl-sn-glycero-3-phospho-(1D-myo-inositol 4-phosphate) + ATP = a 1,2-diacyl-sn-glycero-3-phospho-(1D-myo-inositol-3,4-bisphosphate) + ADP + H(+) [RHEA:18373]
Member: phosphatidylinositol-4,5-bisphosphate 3-kinase (EC 2.7.1.153); non-specific serine/threonine protein kinase (EC 2.7.11.1); phosphatidylinositol 3-kinase (EC 2.7.1.137). Genes: W8FKV7
  a 1,2-diacyl-sn-glycero-3-phospho-(1D-myo-inositol-4,5-bisphosphate) + ATP = a 1,2-diacyl-sn-glycero-3-phospho-(1D-myo-inositol-3,4,5-trisphosphate) + ADP + H(+) [RHEA:21292]
  L-seryl-[protein] + ATP = O-phospho-L-seryl-[protein] + ADP + H(+) [RHEA:17989]
  a 1,2-diacyl-sn-glycero-3-phospho-(1D-myo-inositol) + ATP = a 1,2-diacyl-sn-glycero-3-phospho-(1D-myo-inositol-3-phosphate) + ADP + H(+) [RHEA:12709]
  1-octadecanoyl-2-(5Z,8Z,11Z,14Z)-eicosatetraenoyl-sn-glycero-3-phospho-1D-myo-inositol 4,5-bisphosphate + ATP = 1-octadecanoyl-2-(5Z,8Z,11Z,14Z-eicosatetraenoyl)-sn-glycero-3-phospho-(1D-myo-inositol 3,4,5-triphosphate) + ADP + H(+) [RHEA:43396]
  1,2-dioctanoyl-sn-glycero-3-phospho-(1D-myo-inositol-4,5-bisphosphate) + ATP = 1,2-dioctanoyl-sn-glycero-3-phospho-(1D-myo-inositol-3,4,5-trisphosphate) + ADP + H(+) [RHEA:55632]
Member: phosphatidylinositol-4,5-bisphosphate 3-kinase (EC 2.7.1.153). Genes: TREES_T100018034 (L9JDD4)
  a 1,2-diacyl-sn-glycero-3-phospho-(1D-myo-inositol-4,5-bisphosphate) + ATP = a 1,2-diacyl-sn-glycero-3-phospho-(1D-myo-inositol-3,4,5-trisphosphate) + ADP + H(+) [RHEA:21292]
  1-octadecanoyl-2-(5Z,8Z,11Z,14Z)-eicosatetraenoyl-sn-glycero-3-phospho-1D-myo-inositol 4,5-bisphosphate + ATP = 1-octadecanoyl-2-(5Z,8Z,11Z,14Z-eicosatetraenoyl)-sn-glycero-3-phospho-(1D-myo-inositol 3,4,5-triphosphate) + ADP + H(+) [RHEA:43396]
Member: phosphatidylinositol-4,5-bisphosphate 3-kinase (EC 2.7.1.153); phosphatidylinositol 3-kinase (EC 2.7.1.137). Genes: TREES_T100008707 (L9L0U3)
  a 1,2-diacyl-sn-glycero-3-phospho-(1D-myo-inositol-4,5-bisphosphate) + ATP = a 1,2-diacyl-sn-glycero-3-phospho-(1D-myo-inositol-3,4,5-trisphosphate) + ADP + H(+) [RHEA:21292]
  1-octadecanoyl-2-(5Z,8Z,11Z,14Z)-eicosatetraenoyl-sn-glycero-3-phospho-1D-myo-inositol 4,5-bisphosphate + ATP = 1-octadecanoyl-2-(5Z,8Z,11Z,14Z-eicosatetraenoyl)-sn-glycero-3-phospho-(1D-myo-inositol 3,4,5-triphosphate) + ADP + H(+) [RHEA:43396]
  a 1,2-diacyl-sn-glycero-3-phospho-(1D-myo-inositol) + ATP = a 1,2-diacyl-sn-glycero-3-phospho-(1D-myo-inositol-3-phosphate) + ADP + H(+) [RHEA:12709]
